Abscisic acid homeostasis

Organism: Olea europaea
Source: Plant Reactome R-OEU-9608520; GO: abscisic acid homeostasis (GO:1902265)

Inferred computationally, by protein orthology, from the curated rice pathway; names of forms and residue numbers follow that pathway's proteins.

Parent pathway: Hormone signaling, transport, and metabolism
Contains the pathways:
- Abscisic acid biosynthesis

Participating genes (sub-pathways included) (13): OE9A000400, OE9A004573, OE9A013311, OE9A013609, OE9A015535, OE9A016925, OE9A024135, OE9A043711, OE9A071455, OE9A073027, OE9A097118, OE9A101795, OE9A110023